# Folate biosynthesis - Halobacillus litoralis
KEGG pathway hli00790
Organism: Halobacillus litoralis (Prokaryotes > Bacteria > Bacilli > Halobacillus)
The steps and any description are KEGG's general ones. This genome's genes are matched to them by orthology.
Class: Metabolism > Metabolism of cofactors and vitamins

[Tetrahydrofolate biosynthesis, GTP => THF (module M00126, complete in this genome)]
(1) GTP => Formamidopyrimidine nucleoside triphosphate. GTP + H2O <=> Formamidopyrimidine nucleoside triphosphate (R00428, EC 3.5.4.16). Catalysed by GTP cyclohydrolase IB: HLI_01110.
(2) Formamidopyrimidine nucleoside triphosphate => 2,5-Diaminopyrimidine nucleoside triphosphate. Formamidopyrimidine nucleoside triphosphate + H2O <=> 2,5-Diaminopyrimidine nucleoside triphosphate + Formate (R05046, EC 3.5.4.16). Catalysed by GTP cyclohydrolase IB: HLI_01110.
(3) 2,5-Diaminopyrimidine nucleoside triphosphate <=> 2,5-Diamino-6-(5'-triphosphoryl-3',4'-trihydroxy-2'-oxopentyl)-amino-4-oxopyrimidine (R05048, EC 3.5.4.16). Catalysed by GTP cyclohydrolase IB: HLI_01110.
(4) 2,5-Diamino-6-(5'-triphosphoryl-3',4'-trihydroxy-2'-oxopentyl)-amino-4-oxopyrimidine => 7,8-Dihydroneopterin 3'-triphosphate. 7,8-Dihydroneopterin 3'-triphosphate + H2O <=> 2,5-Diamino-6-(5'-triphosphoryl-3',4'-trihydroxy-2'-oxopentyl)-amino-4-oxopyrimidine (R04639, EC 3.5.4.16). Catalysed by GTP cyclohydrolase IB: HLI_01110.
(5) 7,8-Dihydroneopterin 3'-triphosphate => Dihydroneopterin phosphate. Reaction R04638. No gene is listed for this step.
(6) Dihydroneopterin phosphate => 7,8-Dihydroneopterin. Reaction R04621. No gene is listed for this step.
* Alternative to steps 5-6: 7,8-Dihydroneopterin 3'-triphosphate => 7,8-Dihydroneopterin. 7,8-Dihydroneopterin 3'-triphosphate + 3 H2O <=> 7,8-Dihydroneopterin + 3 Orthophosphate (R04620, EC 3.1.3.1). Catalysed by alkaline phosphatase D: HLI_06570.
(7) 7,8-Dihydroneopterin => 6-(Hydroxymethyl)-7,8-dihydropterin. 7,8-Dihydroneopterin <=> Glycolaldehyde + 6-(Hydroxymethyl)-7,8-dihydropterin (R03504, EC 4.1.2.25). Catalysed by 7,8-dihydroneopterin aldolase/epimerase/oxygenase: folB (HLI_11145).
(8) 6-(Hydroxymethyl)-7,8-dihydropterin => 6-Hydroxymethyl-7,8-dihydropterin diphosphate. ATP + 6-(Hydroxymethyl)-7,8-dihydropterin <=> AMP + 6-Hydroxymethyl-7,8-dihydropterin diphosphate (R03503, EC 2.7.6.3). Catalysed by 2-amino-4-hydroxy-6-hydroxymethyldihydropteridine diphosphokinase: folK (HLI_11140).
(9) From the product of step 7: 6-(Hydroxymethyl)-7,8-dihydropterin => Dihydropteroate. 6-(Hydroxymethyl)-7,8-dihydropterin + 4-Aminobenzoate <=> Dihydropteroate + H2O (R03066, EC 2.5.1.15). Catalysed by dihydropteroate synthase: folP (HLI_11150).
(10) From the product of step 8: 6-Hydroxymethyl-7,8-dihydropterin diphosphate => Dihydropteroate. 6-Hydroxymethyl-7,8-dihydropterin diphosphate + 4-Aminobenzoate <=> Diphosphate + Dihydropteroate (R03067, EC 2.5.1.15). Catalysed by dihydropteroate synthase: folP.
(11) Dihydropteroate => Dihydrofolate. ATP + Dihydropteroate + L-Glutamate <=> ADP + Orthophosphate + Dihydrofolate (R02237, EC 6.3.2.12, 6.3.2.17). Catalysed by dihydrofolate synthase / folylpolyglutamate synthase: HLI_18375.
(12) Dihydrofolate <=> Tetrahydrofolate. Tetrahydrofolate + NAD+ <=> Dihydrofolate + NADH + H+ (R00936, EC 1.5.1.3). Catalysed by dihydrofolate reductase: HLI_00800. Alternatively: Tetrahydrofolate + NADP+ <=> Dihydrofolate + NADPH + H+ (R00939, EC 1.5.1.3). Catalysed by dihydrofolate reductase: HLI_00800.

[PreQ1 biosynthesis, GTP => 7-Aminomethyl-7-deazaguanine (module M00988, complete in this genome)]
(1) GTP => Formamidopyrimidine nucleoside triphosphate. Reaction R00428 (HLI_01110), as in step 1 of module M00126.
(2) Formamidopyrimidine nucleoside triphosphate => 2,5-Diaminopyrimidine nucleoside triphosphate. Reaction R05046 (HLI_01110), as in step 2 of module M00126.
(3) 2,5-Diaminopyrimidine nucleoside triphosphate => 2,5-Diamino-6-(5'-triphosphoryl-3',4'-trihydroxy-2'-oxopentyl)-amino-4-oxopyrimidine. Reaction R05048 (HLI_01110), as in step 3 of module M00126.
(4) 2,5-Diamino-6-(5'-triphosphoryl-3',4'-trihydroxy-2'-oxopentyl)-amino-4-oxopyrimidine => 7,8-Dihydroneopterin 3'-triphosphate. Reaction R04639 (HLI_01110), as in step 4 of module M00126.
(5) 7,8-Dihydroneopterin 3'-triphosphate => 6-Carboxy-5,6,7,8-tetrahydropterin. 7,8-Dihydroneopterin 3'-triphosphate + H2O <=> 6-Carboxy-5,6,7,8-tetrahydropterin + Acetaldehyde + Triphosphate (R09959, EC 4.1.2.50). Catalysed by 6-pyruvoyltetrahydropterin/6-carboxytetrahydropterin synthase: queD (HLI_06430).
(6) 6-Carboxy-5,6,7,8-tetrahydropterin => 7-Carboxy-7-carbaguanine. 6-Carboxy-5,6,7,8-tetrahydropterin <=> 7-Carboxy-7-carbaguanine + Ammonia (R10002, EC 4.3.99.3). Catalysed by 7-carboxy-7-deazaguanine synthase: queE (HLI_06435).
(7) 7-Carboxy-7-carbaguanine => 7-Cyano-7-carbaguanine. 2 ATP + Ammonia + 7-Carboxy-7-carbaguanine <=> 2 AMP + 2 Diphosphate + 7-Cyano-7-carbaguanine (R09978, EC 6.3.4.20). Catalysed by 7-cyano-7-deazaguanine synthase: queC (HLI_06425).
(8) 7-Cyano-7-carbaguanine => 7-Aminomethyl-7-carbaguanine. 7-Aminomethyl-7-carbaguanine + 2 NADP+ <=> 7-Cyano-7-carbaguanine + 2 NADPH + 2 H+ (R07605, EC 1.7.1.13). Catalysed by 7-cyano-7-deazaguanine reductase: HLI_11490.

[Molybdenum cofactor biosynthesis, GTP => molybdenum cofactor (module M00880, complete in this genome)]
(1) GTP => (8S)-3',8-Cyclo-7,8-dihydroguanosine 5'-triphosphate. GTP + S-Adenosyl-L-methionine + Reduced acceptor <=> (8S)-3',8-Cyclo-7,8-dihydroguanosine 5'-triphosphate + 5'-Deoxyadenosine + L-Methionine + Acceptor (R09394, EC 4.1.99.22). Catalysed by GTP 3',8-cyclase: moaA (HLI_02900).
(2) (8S)-3',8-Cyclo-7,8-dihydroguanosine 5'-triphosphate => Precursor Z. (8S)-3',8-Cyclo-7,8-dihydroguanosine 5'-triphosphate + H2O <=> Precursor Z + Diphosphate (R11372, EC 4.6.1.17). Catalysed by cyclic pyranopterin monophosphate synthase: moaC (HLI_09370).
(3) Precursor Z => Molybdopterin. Precursor Z + 2 Thiocarboxy-[sulfur-carrier protein] <=> Molybdopterin + 2 Sulfur-carrier protein (R09395, EC 2.8.1.12). Catalysed by molybdopterin synthase catalytic subunit: HLI_05035.
(4) Molybdopterin => Adenylated molybdopterin. ATP + Molybdopterin <=> Diphosphate + Adenylated molybdopterin (R09726, EC 2.7.7.75). Catalysed by molybdopterin adenylyltransferase: HLI_17845.
(5) Adenylated molybdopterin => Molybdoenzyme molybdenum cofactor. Adenylated molybdopterin + Molybdate <=> Molybdoenzyme molybdenum cofactor + AMP + H2O (R09735, EC 2.10.1.1). Catalysed by molybdopterin molybdotransferase: HLI_02905.

[Further reactions]
* GTP => 2,5-Diamino-6-(5-phospho-D-ribosylamino)pyrimidin-4(3H)-one. GTP + 4 H2O <=> Formate + 2,5-Diamino-6-(5-phospho-D-ribosylamino)pyrimidin-4(3H)-one + 2 Orthophosphate (R00425, EC 3.5.4.25). Catalysed by GTP cyclohydrolase II: HLI_20980; 3,4-dihydroxy 2-butanone 4-phosphate synthase / GTP cyclohydrolase II: HLI_14085.
* 7,8-Dihydroneopterin 3'-triphosphate => 6-Pyruvoyltetrahydropterin. 7,8-Dihydroneopterin 3'-triphosphate <=> 6-Pyruvoyltetrahydropterin + Triphosphate (R04286, EC 4.2.3.12). Catalysed by 6-pyruvoyltetrahydropterin/6-carboxytetrahydropterin synthase: queD.
* 7,8-Dihydroneopterin => 7,8-Dihydroxanthopterin. 7,8-Dihydroneopterin + Oxygen <=> 7,8-Dihydroxanthopterin + Formate + Glycolaldehyde (R11037, EC 1.13.11.81). Catalysed by 7,8-dihydroneopterin aldolase/epimerase/oxygenase: folB.
* 7,8-Dihydroneopterin <=> 7,8-Dihydromonapterin (R11073, EC 5.1.99.8). Catalysed by 7,8-dihydroneopterin aldolase/epimerase/oxygenase: folB.
* Dihydrofolate <=> Folate. Dihydrofolate + NAD+ <=> Folate + NADH + H+ (R02235, EC 1.5.1.3). Catalysed by dihydrofolate reductase: HLI_00800.
* Folate => Tetrahydrofolate. Tetrahydrofolate + 2 NAD+ <=> Folate + 2 NADH + 2 H+ (R00937, EC 1.5.1.3). Catalysed by dihydrofolate reductase: HLI_00800.
* Tetrahydrofolate <=> THF-L-glutamate. ATP + Tetrahydrofolate + L-Glutamate <=> ADP + Orthophosphate + THF-L-glutamate (R00942, EC 6.3.2.17). Catalysed by dihydrofolate synthase / folylpolyglutamate synthase: HLI_18375.
* Folate => Tetrahydrofolate. Tetrahydrofolate + 2 NADP+ <=> Folate + 2 NADPH + 2 H+ (R00940, EC 1.5.1.3). Catalysed by dihydrofolate reductase: HLI_00800.
* Dihydrofolate <=> Folate. Dihydrofolate + NADP+ <=> Folate + NADPH + H+ (R02236, EC 1.5.1.3). Catalysed by dihydrofolate reductase: HLI_00800.
* 4a-Hydroxytetrahydrobiopterin => Dihydrobiopterin. 4a-Hydroxytetrahydrobiopterin <=> Dihydrobiopterin + H2O (R04734, EC 4.2.1.96). Catalysed by 4a-hydroxytetrahydrobiopterin dehydratase: HLI_06650.
* 7,8-Dihydrobiopterin => Tetrahydrobiopterin. Tetrahydrobiopterin + NADP+ <=> 7,8-Dihydrobiopterin + NADPH + H+ (R11765, EC 1.5.1.3). Catalysed by dihydrofolate reductase: HLI_00800.
* Molybdoenzyme molybdenum cofactor => Guanylyl molybdenum cofactor. Molybdoenzyme molybdenum cofactor + GTP <=> Guanylyl molybdenum cofactor + Diphosphate (R11581, EC 2.7.7.77). Catalysed by molybdenum cofactor guanylyltransferase: HLI_00805.
* Chorismate => 4-Amino-4-deoxychorismate. Chorismate + L-Glutamine <=> 4-Amino-4-deoxychorismate + L-Glutamate (R01716, EC 2.6.1.85). Catalysed by para-aminobenzoate synthetase component II: HLI_13565; para-aminobenzoate synthetase / 4-amino-4-deoxychorismate lyase: pabB (HLI_13570).
* 4-Amino-4-deoxychorismate => 4-Aminobenzoate. 4-Amino-4-deoxychorismate <=> 4-Aminobenzoate + Pyruvate (R05553, EC 4.1.3.38). Catalysed by para-aminobenzoate synthetase / 4-amino-4-deoxychorismate lyase: pabB.
* Chorismate => 4-Amino-4-deoxychorismate. Chorismate + 2 L-Glutamine + H2O <=> 4-Amino-4-deoxychorismate + 2 L-Glutamate + Ammonia (R12939, EC 2.6.1.123). Catalysed by 4-amino-4-deoxychorismate synthase (2-amino-4-deoxychorismate-forming) component II: HLI_06475.
* THF-polyglutamate <=> THF-polyglutamate. ATP + THF-polyglutamate(n) + L-Glutamate <=> ADP + Orthophosphate + THF-polyglutamate(n+1) (R04241, EC 6.3.2.17). Catalysed by dihydrofolate synthase / folylpolyglutamate synthase: HLI_18375.

[Modules complete in this genome]
* Tetrahydrofolate biosynthesis, GTP => THF (M00126)
* Molybdenum cofactor biosynthesis, GTP => molybdenum cofactor (M00880)
* PreQ1 biosynthesis, GTP => 7-Aminomethyl-7-deazaguanine (M00988)
